A KEGG organism pathway
Organism: Hymenobacter yonginensis (Prokaryotes > Bacteria > Bacteroidota > Hymenobacter)
Derived from the reference map by orthology, which does not show that the pathway is active here.

## Genes
  O9Z63_18875: MraY family glycosyltransferase [K02851; EC 2.7.8.33, 2.7.8.35]

This pathway is O-Antigen repeat unit biosynthesis - Hymenobacter yonginensis.
KEGG pathway hyk00542
Class: Metabolism > Glycan biosynthesis and metabolism
